Clusters of the STRING functional association network
Organism: Saccharopolyspora erythraea NRRL 2338

Mixed, incl. Methionine transport, and Protein kinase domain: SACE_RS37925, brxD, pglZ, pglY, pglX, pglW
Response to virus: SACE_RS24670, SACE_RS24675, SACE_RS24680, SACE_RS24685, SACE_5113
Mixed, incl. Tn3 transposase DDE domain, and Integrase, catalytic domain: SACE_RS36370, tnpA-3, SACE_RS17720, SACE_RS38585, SACE_RS35790
Mixed, incl. Domain of unknown function DUF4158, and Pyridine nucleotide-disulphide oxidoreductase: SACE_RS38750, SACE_RS17615, SACE_RS39295, SACE_RS17625, SACE_3637
Mixed, incl. Antiviral defense, and RNA-directed DNA polymerase: SACE_RS16875, SACE_5099, cas1, cas2, SACE_RS24645, SACE_RS27370, SACE_RS27375, SACE_5714, SACE_RS27390, SACE_RS29470, SACE_6146
Mixed, incl. Antiviral defense, and Structural constituent of chromatin: SACE_RS16875, SACE_5099, cas1, cas2, SACE_RS24645, SACE_RS29470
Transposase activity, and Methyltransferase FkbM: SACE_RS03215, SACE_RS03220, tnp9B, SACE_0657, SACE_RS06500, SACE_2312, tnp9B-2, SACE_RS40070, ltrA, SACE_RS11310, SACE_RS11315, SACE_2318, SACE_2319, SACE_RS11330, SACE_RS11395, SACE_RS11470, tnp9B-3, SACE_2372, SACE_2516, SACE_2517, SACE_2521, SACE_2522, SACE_2529, SACE_2530, SACE_2531, SACE_2532, SACE_2561, tnp9B-4, SACE_RS12555, tnp9B-5, SACE_RS12735, SACE_2623, SACE_2624, SACE_RS36390, SACE_2840, SACE_2841, cyp7, SACE_3022, tnp9B-7, SACE_RS14675, SACE_RS38745, SACE_RS21980, SACE_4836, SACE_4837, ygcS, SACE_RS23500, SACE_RS23510, CAM04116.1, SACE_4850, SACE_4904, SACE_4905, SACE_4970, SACE_4971, SACE_RS24575, SACE_RS37245, tnp9B-8, SACE_6618, SACE_RS40365, SACE_RS31850, SACE_6622
Transposase activity: SACE_RS03215, SACE_RS03220, tnp9B, SACE_0657, SACE_RS06500, SACE_2312, tnp9B-2, SACE_RS40070, ltrA, SACE_RS11310, SACE_RS11315, SACE_2318, SACE_2319, SACE_RS11330, SACE_RS11395, SACE_RS11470, tnp9B-3, SACE_2372, SACE_2516, SACE_2517, SACE_2521, SACE_2522, SACE_2529, SACE_2530, SACE_2531, SACE_2532, SACE_2561, tnp9B-4, SACE_RS12555, tnp9B-5, SACE_RS12735, SACE_2623, SACE_2624, SACE_RS36390, SACE_2840, SACE_2841, cyp7, SACE_3022, tnp9B-7, SACE_RS14675, SACE_RS38745, SACE_RS21980, SACE_4836, SACE_4837, SACE_4904, SACE_4905, SACE_4970, SACE_4971, SACE_RS24575, SACE_RS37245, tnp9B-8, SACE_6618, SACE_RS40365, SACE_RS31850, SACE_6622
Transposase activity: SACE_RS03215, SACE_RS03220, tnp9B, SACE_0657, SACE_RS06500, SACE_2318, SACE_2319, SACE_RS11330, SACE_RS11395, SACE_RS11470, tnp9B-3, SACE_2372, SACE_2516, SACE_2517, SACE_2521, SACE_2522, SACE_2529, SACE_2530, SACE_2531, SACE_2532, SACE_2561, tnp9B-4, SACE_RS12555, tnp9B-5, SACE_RS12735, SACE_2623, SACE_2624, SACE_RS36390, SACE_2840, SACE_2841, cyp7, SACE_3022, tnp9B-7, SACE_RS14675, SACE_RS38745, SACE_RS21980, SACE_4836, SACE_4837, SACE_4904, SACE_4905, SACE_4970, SACE_4971, SACE_RS24575, SACE_RS37245, tnp9B-8, SACE_6618, SACE_RS40365, SACE_RS31850, SACE_6622
Transposase activity: SACE_RS03215, SACE_RS03220, tnp9B, SACE_0657, SACE_RS06500, SACE_2318, SACE_2319, SACE_RS11330, SACE_RS11395, SACE_RS11470, tnp9B-3, SACE_2372, SACE_2516, SACE_2517, SACE_2521, SACE_2522, SACE_2529, SACE_2530, SACE_2531, SACE_2532, SACE_2561, tnp9B-4, SACE_RS12555, tnp9B-5, SACE_RS12735, SACE_2623, SACE_2624, SACE_RS36390, SACE_2840, SACE_2841, cyp7, SACE_3022, tnp9B-7, SACE_RS14675, SACE_RS38745, SACE_RS21980, SACE_4836, SACE_4837, SACE_4904, SACE_4905, SACE_4970, SACE_4971, SACE_RS24575, SACE_RS37245
Transposase activity: SACE_RS06500, SACE_2318, SACE_2319, SACE_RS11330, SACE_RS11395, SACE_RS11470, tnp9B-3, SACE_2372, SACE_2516, SACE_2517, SACE_2521, SACE_2522, SACE_2561, tnp9B-4, SACE_RS12555, tnp9B-5, SACE_RS12735, SACE_2623, SACE_2624, SACE_RS36390, SACE_2840, SACE_2841, cyp7, SACE_3022, tnp9B-7, SACE_RS14675, SACE_RS38745, SACE_RS21980, SACE_4836, SACE_4837, SACE_4904, SACE_4905, SACE_4970, SACE_4971, SACE_RS24575, SACE_RS37245
Transposase activity: SACE_RS06500, SACE_RS11395, SACE_RS11470, tnp9B-3, SACE_2372, SACE_2516, SACE_2517, SACE_2521, SACE_2522, SACE_2561, tnp9B-4, SACE_RS12555, tnp9B-5, SACE_RS12735, SACE_2623, SACE_2624, SACE_RS36390, SACE_3022, tnp9B-7, SACE_RS14675, SACE_RS38745, SACE_RS21980, SACE_4836, SACE_4837, SACE_4904, SACE_4905, SACE_4970, SACE_4971, SACE_RS24575, SACE_RS37245
Transposase activity: SACE_RS06500, SACE_RS11395, SACE_RS11470, tnp9B-3, SACE_2372, SACE_2521, SACE_2522, SACE_2561, tnp9B-4, SACE_RS12555, tnp9B-5, SACE_2623, SACE_2624, SACE_RS38745, SACE_4836, SACE_4837, SACE_4904, SACE_4905, SACE_4970, SACE_4971
DDE transposase sub-family, and Putative transposase of IS4/5 family (DUF4096): SACE_RS06500, SACE_RS11395, SACE_RS11470, tnp9B-3, SACE_2372, SACE_2561, tnp9B-4, SACE_RS38745, SACE_4836, SACE_4837
DDE transposase sub-family, and Putative transposase IS4/IS5 family: SACE_RS06500, SACE_RS11395, SACE_RS11470, SACE_2561, tnp9B-4
Transposase activity: SACE_2521, SACE_2522, SACE_2623, SACE_2624, SACE_4904, SACE_4905
Putative transposase of IS4/5 family (DUF4096), and DDE transposase sub-family: SACE_2516, SACE_2517, SACE_RS12735, SACE_RS36390, SACE_3022, tnp9B-7, SACE_RS14675, SACE_RS21980, SACE_RS24575, SACE_RS37245
Transposase DDE domain, and Putative transposase IS4/IS5 family: SACE_2516, SACE_2517, SACE_RS36390, SACE_RS21980, SACE_RS24575
Mixed, incl. HxlR-like helix-turn-helix, and 3-hydroxyisobutyrate dehydrogenase-related: tnp9B-8, SACE_6618, SACE_RS40365, SACE_RS31850, SACE_6622
Mixed, incl. RNA-directed DNA polymerase, and Transposase, Helix-turn-helix domain: SACE_2312, tnp9B-2, SACE_RS40070, ltrA, SACE_RS11310, SACE_RS11315
D-gluconate metabolic process, and Lactonase, 7-bladed beta propeller: gnd2, SACE_RS09195, SACE_RS16270, zwf3, SACE_RS25600
Mixed, incl. Methyltransferase FkbM, and Helix-turn-helix protein RpiR: ygcS, SACE_RS23500, SACE_RS23510, CAM04116.1, SACE_4850
Mixed, incl. NADH:flavin oxidoreductase / NADH oxidase family, and Putative transposase of IS4/5 family (DUF4096): SACE_RS13290, tnp9B-6, SACE_2755, SACE_RS13385, SACE_RS13390, SACE_RS13400
Mixed, incl. YD repeat, and Beta-lactamase-related: SACE_RS23315, SACE_RS23320, SACE_RS23325, SACE_RS38420, rhsA
Mixed, incl. Phenazine biosynthesis PhzF protein, and DAHP synthetase, class II: SACE_RS02825, SACE_RS02830, SACE_RS02835, SACE_RS02840, SACE_RS02845, SACE_RS08400, aroG, aroH-2, phzF, SACE_RS23480, SACE_RS23485, SACE_RS24545, SACE_5078, SACE_RS25745
DAHP synthetase, class II, and Acyltransferase family: SACE_RS08400, aroG, aroH-2, SACE_RS24545, SACE_5078
Mixed, incl. Phenazine biosynthesis-like protein, and AMP-binding enzyme C-terminal domain: SACE_RS02825, SACE_RS02830, SACE_RS02835, SACE_RS02840, SACE_RS02845
Mixed, incl. DNA ligase (ATP) activity, and Ku70/Ku80 beta-barrel domain: ligD, SACE_RS09120, SACE_RS09980, SACE_RS12195, SACE_RS14770, SACE_RS14775, SACE_RS14780, SACE_RS14785, SACE_RS39725, SACE_RS14790, SACE_RS15120, SACE_RS15130, SACE_RS15135, SACE_3122, ku1, ku2, SACE_3812, SACE_RS18480, SACE_RS18490, SACE_RS20290, SACE_RS21345, SACE_RS21350, SACE_RS26765, SACE_RS26770, SACE_RS26775, SACE_RS26795, SACE_RS26800, ku3
DNA ligase (ATP) activity, and Ku70/Ku80 beta-barrel domain: ligD, SACE_RS09120, SACE_RS09980, SACE_RS12195, SACE_RS15120, SACE_RS15130, SACE_RS15135, SACE_3122, ku1, ku2, SACE_RS20290, ku3
DNA ligase (ATP) activity, and Ku70/Ku80 beta-barrel domain: ligD, SACE_RS09120, SACE_RS12195, ku1, ku2, SACE_RS20290, ku3
Ku70/Ku80 beta-barrel domain, and DNA ligase (ATP) activity: ligD, SACE_RS09120, SACE_RS12195, ku2, ku3
Mixed, incl. Protein of unknown function DUF2188, and Catalase activity: SACE_RS14770, SACE_RS14775, SACE_RS14780, SACE_RS14785, SACE_RS39725, SACE_RS14790, SACE_RS21345, SACE_RS21350, SACE_RS26765, SACE_RS26770, SACE_RS26775, SACE_RS26795, SACE_RS26800
Mixed, incl. Protein of unknown function DUF2188, and Alcohol dehydrogenase (NAD+) activity: SACE_RS21345, SACE_RS21350, SACE_RS26765, SACE_RS26770, SACE_RS26775
Mixed, incl. Catalase activity, and Protease: SACE_RS14770, SACE_RS14775, SACE_RS14780, SACE_RS14785, SACE_RS39725, SACE_RS14790
Phosphotransferase system (PTS), and DeoR C terminal sensor domain: SACE_RS03755, ptsH, SACE_RS10075, SACE_RS10085, SACE_RS10090, ptsA, SACE_RS11110, fruB, fruA, SACE_RS11125, SACE_RS11130, SACE_RS30340, SACE_RS30345, lacC, agaY, SACE_RS31400, ptsA-2
Mixed, incl. Amino acid permease, and Protein spinster-like: SACE_RS01330, SACE_RS01335, SACE_RS07735, SACE_RS07740, SACE_RS12120, SACE_2481, SACE_RS12125, SACE_RS12130, SACE_RS12525, SACE_2570, gabP,, SACE_RS14695, SACE_RS38695, SACE_RS38700, arsR, SACE_RS15955, SACE_RS15960, SACE_RS25940, gabP,-2, SACE_RS27180, SACE_RS27190, SACE_RS27335, SACE_RS27340, SACE_RS30050
Mixed, incl. Amino acid permease, and C-terminus of AA_permease: SACE_RS01330, SACE_RS01335, gabP,, SACE_RS14695, SACE_RS38695, SACE_RS38700, SACE_RS15955, SACE_RS15960, SACE_RS25940, gabP,-2, SACE_RS27180, SACE_RS27190, SACE_RS30050
Mixed, incl. Amino acid/polyamine transporter I, and C-terminus of AA_permease: SACE_RS01330, SACE_RS01335, SACE_RS38695, SACE_RS38700, SACE_RS25940, SACE_RS27180, SACE_RS30050
Phosphotransferase system: ptsH, SACE_RS10075, SACE_RS10085, SACE_RS10090, ptsA, SACE_RS11130, ptsA-2
Mixed, incl. Protein spinster-like, and His Kinase A (phosphoacceptor) domain: SACE_RS07735, SACE_RS07740, SACE_RS12525, SACE_2570, arsR
